A KEGG organism pathway
Organism: Hermetia illucens (black soldier fly) (Eukaryotes > Animals > Insects > Diptera)
Genes are placed on KEGG's reference pathway by orthology. The organism may not use every step.

## Genes
* OXA1L (119650346): mitochondrial inner membrane protein OXA1L [K03217]
* Srp54k (119659945): signal recognition particle 54 kDa protein [K03106; EC 3.6.5.4]
* Sec61alpha (119651039): protein transport protein Sec61 subunit alpha [K10956]
* Sec61beta (119654426): protein transport protein Sec61 subunit beta [K09481]
* 119654540: protein transport protein Sec61 gamma-2 subunit [K07342]
* Trp1 (119652642): translocation protein SEC62 isoform X1 [K12275]
* Sec63 (119648194): translocation protein SEC63 homolog [K09540]
* Hsc70-3 (119655345): endoplasmic reticulum chaperone BiP [K09490; EC 5.6.1.10]
* Srp9 (119649078): signal recognition particle 9 kDa protein [K03109]
* Srp14 (119651322): signal recognition particle 14 kDa protein [K03104]
* Srp72 (119658778): signal recognition particle subunit SRP72 [K03108]
* Srp68 (119649268): signal recognition particle subunit SRP68 [K03107]
* Srp19 (119647987): signal recognition particle 19 kDa protein [K03105]
* SrpRalpha (119654923): signal recognition particle receptor subunit alpha homolog [K13431]
* SrpRbeta (119649916): signal recognition particle receptor subunit beta [K12272]
* 119661612: ATPase ASNA1 homolog [K01551; EC 7.3.2.7, 7.3.-.-]
* 119652352: Golgi to ER traffic protein 4 homolog [K23387]
* 119659123: ubiquitin-like protein 4A [K23388]
* 119661790: transmembrane protein 208 [K27164]
* Spase12 (119657045): signal peptidase complex subunit 1 [K12946; EC 3.4.-.-]
* Spase25 (119649927): signal peptidase complex subunit 2 [K12947; EC 3.4.-.-]
* Spase22-23 (119649981): signal peptidase complex subunit 3 [K12948; EC 3.4.-.-]
* twr (119656652): signal peptidase complex catalytic subunit SEC11A [K13280; EC 3.4.21.89]
* 119658314: mitochondrial inner membrane protease subunit 1 [K09647; EC 3.4.21.-]
* 119655301: mitochondrial inner membrane protease subunit 2 [K09648; EC 3.4.21.-]

Name of this pathway: Protein export - Hermetia illucens (black soldier fly)
KEGG pathway his03060
Class: Genetic Information Processing > Folding, sorting and degradation
